Valine, leucine and isoleucine degradation in Flavobacterium saccharophilum DSM 1811
Subsystem of EMBL GEMs Flavobacterium saccharophilum DSM 1811, a genome-scale metabolic model of Flavobacterium saccharophilum DSM 1811. It holds 5 reactions and 3 genes.
The model file names no subsystems; reactions are grouped by the subsystem or pathway that their identifiers have in BiGG, VMH, KEGG or MetaCyc, so a group may be only a fragment of its pathway.

- H2O + 2-Methylprop-2-enoyl-CoA => (S)-3-Hydroxyisobutyryl-CoA in the cytosol. 3-hydroxyacyl-CoA dehydratase (3-hydroxyisobutyryl-CoA) (mitochondria) (EC 4.2.1.17), no gene assigned.
- H2O + Trans-2-Methylbut-2-enoyl-CoA <=> (S)-3-Hydroxy-2-methylbutyryl-CoA in the cytosol. 2 Methylprop 2 enoyl CoA  2 Methylbut 2 enoyl CoA (EC 4.2.1.17), encoded by WP_072974280.1.
- NAD+ + (S)-3-Hydroxy-2-methylbutyryl-CoA <=> H+ + NADH + 2-Methyl-3-acetoacetyl-CoA in the cytosol. 3 hydroxyacyl CoA dehydrogenase  2 Methylacetoacetyl CoA (EC 1.1.1.35), encoded by WP_072972673.1.
- CoA + 2-Methyl-3-acetoacetyl-CoA => Acetyl-CoA + Propanoyl-CoA in the cytosol. 2-Methylacetyl-CoA thiolase (EC 2.3.1.9), encoded by WP_042563104.1.
- (S)-3-Methyl-2-oxopentanoate + CoA + NAD+ => CO2 + NADH + 2-Methylbutanoyl-CoA in the cytosol. 2-oxoisovalerate dehydrogenase (acylating; 3-methyl-2-oxopentanoate) (EC 1.2.1.25), no gene assigned.